A KEGG organism pathway
Organism: Acidianus sulfidivorans (Prokaryotes > Archaea > Thermoproteota > Acidianus)
The steps and any description are KEGG's general ones. This genome's genes are matched to them by orthology.
Only part of this genome's gene assignments is listed here.

Reactions
* D-erythro-3-Methylmalate <=> 2-Oxobutanoate. 2-Oxobutanoate + CO2 + NADH + H+ <=> D-erythro-3-Methylmalate + NAD+ (R00994, EC 1.1.1.85). Catalysed by 3-isopropylmalate dehydrogenase: DFR86_06755.
* Pyruvate => (S)-2-Acetolactate. (S)-2-Acetolactate + CO2 <=> 2 Pyruvate (R00226, EC 2.2.1.6). Catalysed by acetolactate synthase I/II/III large subunit: DFR86_04295, DFR86_05010, DFR86_08590.
* Itaconate <=> Itaconyl-CoA. ATP + Itaconate + CoA <=> ADP + Orthophosphate + Itaconyl-CoA (R02404, EC 6.2.1.5). Catalysed by succinyl-CoA synthetase alpha subunit: sucD (DFR86_10135); succinyl-CoA synthetase beta subunit: DFR86_10130.

This pathway is C5-Branched dibasic acid metabolism - Acidianus sulfidivorans.
KEGG pathway asul00660
Class: Metabolism > Carbohydrate metabolism
